A KEGG organism pathway
Organism: Azonexus hydrophilus (Prokaryotes > Bacteria > Betaproteobacteria > Azonexus)
The steps and any description are KEGG's general ones. This genome's genes are matched to them by orthology.

## Genes
* AADV58_08750: arginase [K01476; EC 3.5.3.1]
* petA (AADV58_05810): (GenBank) ubiquinol-cytochrome c reductase iron-sulfur subunit [K00411; EC 7.1.1.8]
* petA (AADV58_12310): (GenBank) ubiquinol-cytochrome c reductase iron-sulfur subunit [K00411; EC 7.1.1.8]

Name of this pathway: Efferocytosis - Azonexus hydrophilus
KEGG pathway ahv04148
Class: Cellular Processes > Transport and catabolism
